Organism: Woronichinia naegeliana WA131, genome GCA_025370055.1 (Cyanobacteriota); 2 of 2 orthologous groups of one pathway present.

- AdhE, Succinate-semialdehyde dehydrogenase (COG1012; EC 1.2.1.16): KA717_13960 (UXE63608.1, 462 aa), KA717_14400 (UXE63673.1, 869 aa), KA717_34660 (UXE60604.1, 454 aa), KA717_38060 (UXE64912.1, 971 aa)
- PutA, Proline dehydrogenase (COG0506; EC 1.5.5.2): KA717_38060 (UXE64912.1, 971 aa)

Pathway or system: Proline degradation.
